Pyrimidine metabolism - Bacteroides helcogenes
KEGG pathway bhl00240
Organism: Bacteroides helcogenes (Prokaryotes > Bacteria > Bacteroidota > Bacteroides)
Genes are placed on KEGG's reference pathway by orthology. The organism may not use every step.
Class: Metabolism > Nucleotide metabolism

[De novo pyrimidine biosynthesis, glutamine (+ PRPP) => UMP (module M00051, complete in this genome)]
Step 1: L-Glutamine => Carbamoyl phosphate. 2 ATP + L-Glutamine + HCO3- + H2O <=> 2 ADP + Orthophosphate + L-Glutamate + Carbamoyl phosphate (R00575, EC 6.3.5.5). Catalysed by carbamoyl-phosphate synthase large subunit: Bache_0155, Bache_2102; carbamoyl-phosphate synthase small subunit: Bache_2101.
Step 2: Carbamoyl phosphate => N-Carbamoyl-L-aspartate. Carbamoyl phosphate + L-Aspartate <=> Orthophosphate + N-Carbamoyl-L-aspartate (R01397, EC 2.1.3.2). Catalysed by aspartate carbamoyltransferase catalytic subunit: Bache_2471; aspartate carbamoyltransferase regulatory subunit: Bache_2472.
Step 3: N-Carbamoyl-L-aspartate <=> (S)-Dihydroorotate. (S)-Dihydroorotate + H2O <=> N-Carbamoyl-L-aspartate (R01993, EC 3.5.2.3). Catalysed by dihydroorotase: Bache_2917.
Step 4: (S)-Dihydroorotate <=> Orotate. (S)-Dihydroorotate + Fumarate <=> Orotate + Succinate (R01867, EC 1.3.98.1). Catalysed by dihydroorotate dehydrogenase (fumarate): Bache_1898. Alternatively: (S)-Dihydroorotate + NAD+ <=> Orotate + H+ + NADH (R01869, EC 1.3.1.14). Catalysed by dihydroorotate dehydrogenase electron transfer subunit: Bache_2300; dihydroorotate dehydrogenase (NAD+) catalytic subunit: Bache_2299.
Step 5: Orotate + 5-Phospho-alpha-D-ribose 1-diphosphate <=> Orotidine 5'-phosphate. Orotidine 5'-phosphate + Diphosphate <=> Orotate + 5-Phospho-alpha-D-ribose 1-diphosphate (R01870, EC 2.4.2.10). Catalysed by orotate phosphoribosyltransferase: Bache_0317.
Step 6: Orotidine 5'-phosphate => UMP. Orotidine 5'-phosphate <=> UMP + CO2 (R00965, EC 4.1.1.23). Catalysed by orotidine-5'-phosphate decarboxylase: Bache_1397.

[Pyrimidine ribonucleotide biosynthesis, UMP => UDP/UTP,CDP/CTP (module M00052, partly present)]
Step 1: UMP <=> UDP. ATP + UMP <=> ADP + UDP (R00158, EC 2.7.4.22). Catalysed by uridylate kinase: Bache_1199.
Step 2: UDP <=> UTP. Reaction R00156. No gene is listed for this step.
Step 3: UTP => CTP. ATP + UTP + Ammonia <=> ADP + Orthophosphate + CTP (R00571, EC 6.3.4.2). Catalysed by CTP synthase: Bache_2503. Alternatively: ATP + UTP + L-Glutamine + H2O <=> ADP + Orthophosphate + CTP + L-Glutamate (R00573, EC 6.3.4.2). Catalysed by CTP synthase: Bache_2503.
Step 4: CTP <=> CDP. Reaction R00570. No gene is listed for this step.

[Pyrimidine deoxyribonucleotide biosynthesis, UDP => dTTP (module M00938, partly present)]
Step 1: UDP => dUDP. dUDP + Thioredoxin disulfide + H2O <=> Thioredoxin + UDP (R02018, EC 1.17.4.1). Catalysed by ribonucleoside-diphosphate reductase alpha chain: Bache_0003, Bache_2351; ribonucleoside-diphosphate reductase beta chain: Bache_2352.
Step 2: dUDP <=> dUTP. Reaction R02331. No gene is listed for this step.
Step 3: dUTP => dUMP. dUTP + H2O <=> dUMP + Diphosphate (R02100, EC 3.6.1.23). Catalysed by dUTP diphosphatase: Bache_0463.
Step 4: dUMP => dTMP. dUMP + 5,10-Methylenetetrahydrofolate <=> Dihydrofolate + dTMP (R02101, EC 2.1.1.45). Catalysed by thymidylate synthase: Bache_3297.
Step 5: dTMP => dTDP. Reaction R02094. No gene is listed for this step.
Step 6: dTDP <=> dTTP. Reaction R02093. No gene is listed for this step.

[Further reactions]
- Uracil => UMP. UMP + Diphosphate <=> Uracil + 5-Phospho-alpha-D-ribose 1-diphosphate (R00966, EC 2.4.2.9). Catalysed by uracil phosphoribosyltransferase: Bache_0917.
- UMP => Uridine. UMP + H2O <=> Uridine + Orthophosphate (R00963, EC 3.1.3.5). Catalysed by 5'-nucleotidase: Bache_0246; 5'/3'-nucleotidase: 5'-nucleotidase (Bache_1253).
- Uridine => UMP. ATP + Uridine <=> ADP + UMP (R00964, EC 2.7.1.48). Catalysed by uridine kinase: Bache_0960, Bache_3005.
- Uridine => UMP. UTP + Uridine <=> UDP + UMP (R00967). Catalysed by uridine kinase: Bache_0960, Bache_3005.
- Uridine => UMP. GTP + Uridine <=> GDP + UMP (R00968, EC 2.7.1.48). Catalysed by uridine kinase: Bache_0960, Bache_3005.
- Uridine => UMP. ITP + Uridine <=> IDP + UMP (R00970). Catalysed by uridine kinase: Bache_0960, Bache_3005.
- Uridine <=> Uracil. Uridine + Orthophosphate <=> Uracil + alpha-D-Ribose 1-phosphate (R01876, EC 2.4.2.3). Catalysed by uridine phosphorylase: Bache_1651.
- Uridine => UMP. dGTP + Uridine <=> dGDP + UMP (R01880). Catalysed by uridine kinase: Bache_0960, Bache_3005.
- Uridine => UMP. dTTP + Uridine <=> dTDP + UMP (R02097). Catalysed by uridine kinase: Bache_0960, Bache_3005.
- Uridine => UMP. dCTP + Uridine <=> dCDP + UMP (R02327). Catalysed by uridine kinase: Bache_0960, Bache_3005.
- Uridine => UMP. dUTP + Uridine <=> dUDP + UMP (R02332). Catalysed by uridine kinase: Bache_0960, Bache_3005.
- dUMP => Deoxyuridine. dUMP + H2O <=> Deoxyuridine + Orthophosphate (R02102, EC 3.1.3.5). Catalysed by 5'-nucleotidase: Bache_0246; 5'/3'-nucleotidase: 5'-nucleotidase.
- Deoxyuridine => dUMP. ATP + Deoxyuridine <=> ADP + dUMP (R02099, EC 2.7.1.21). Catalysed by thymidine kinase: Bache_1176.
- Deoxyuridine <=> Uracil. Deoxyuridine + Orthophosphate <=> Uracil + 2-Deoxy-D-ribose 1-phosphate (R02484, EC 2.4.2.3). Catalysed by uridine phosphorylase: Bache_1651.
- dTMP => Thymidine. dTMP + H2O <=> Thymidine + Orthophosphate (R01569, EC 3.1.3.5). Catalysed by 5'-nucleotidase: Bache_0246; 5'/3'-nucleotidase: 5'-nucleotidase.
- Thymidine => dTMP. ATP + Thymidine <=> ADP + dTMP (R01567, EC 2.7.1.21). Catalysed by thymidine kinase: Bache_1176.
- dTTP => dTMP. dTTP + H2O <=> dTMP + Diphosphate (R11323, EC 3.6.1.-). Catalysed by nucleoside triphosphate pyrophosphatase: Bache_3061.
- UTP => UMP. UTP + H2O <=> UMP + Diphosphate (R00662, EC 3.6.1.-). Catalysed by nucleoside triphosphate pyrophosphatase: Bache_3061.
- UTP => dUTP. UTP + Formate <=> dUTP + CO2 + H2O (R11635, EC 1.1.98.6). Catalysed by ribonucleoside-triphosphate reductase (formate): Bache_2029.
- CTP => CMP. CTP + H2O <=> CMP + Diphosphate (R00515, EC 3.6.1.-). Catalysed by nucleoside triphosphate pyrophosphatase: Bache_3061.
- Cytidine => CMP. ATP + Cytidine <=> ADP + CMP (R00513, EC 2.7.1.48). Catalysed by uridine kinase: Bache_0960, Bache_3005.
- CMP => Cytidine. CMP + H2O <=> Cytidine + Orthophosphate (R00511, EC 3.1.3.5). Catalysed by 5'-nucleotidase: Bache_0246; 5'/3'-nucleotidase: 5'-nucleotidase.
- Cytidine => CMP. UTP + Cytidine <=> UDP + CMP (R00516). Catalysed by uridine kinase: Bache_0960, Bache_3005.
- CMP <=> CDP. ATP + CMP <=> ADP + CDP (R00512, EC 2.7.4.25). Catalysed by CMP/dCMP kinase: Bache_3310.
- CDP => dCDP. dCDP + Thioredoxin disulfide + H2O <=> Thioredoxin + CDP (R02024, EC 1.17.4.1). Catalysed by ribonucleoside-diphosphate reductase alpha chain: Bache_0003, Bache_2351; ribonucleoside-diphosphate reductase beta chain: Bache_2352.
- dCMP => dUMP. dCMP + H2O <=> dUMP + Ammonia (R01663, EC 3.5.4.12). Catalysed by dCMP deaminase: Bache_1446.
- dCMP => Deoxycytidine. dCMP + H2O <=> Deoxycytidine + Orthophosphate (R01664, EC 3.1.3.5). Catalysed by 5'-nucleotidase: Bache_0246; 5'/3'-nucleotidase: 5'-nucleotidase.
- dCMP <=> dCDP. ATP + dCMP <=> ADP + dCDP (R01665, EC 2.7.4.25). Catalysed by CMP/dCMP kinase: Bache_3310.
- Deoxycytidine => Deoxyuridine. Deoxycytidine + H2O <=> Deoxyuridine + Ammonia (R02485, EC 3.5.4.5). Catalysed by cytidine deaminase: Bache_2008.
- Cytidine => CMP. GTP + Cytidine <=> GDP + CMP (R00517, EC 2.7.1.48). Catalysed by uridine kinase: Bache_0960, Bache_3005.
- Cytidine => CMP. dATP + Cytidine <=> dADP + CMP (R01548). Catalysed by uridine kinase: Bache_0960, Bache_3005.
- Cytidine => Uridine. Cytidine + H2O <=> Uridine + Ammonia (R01878, EC 3.5.4.5). Catalysed by cytidine deaminase: Bache_2008.
- Cytidine => CMP. dGTP + Cytidine <=> dGDP + CMP (R02091). Catalysed by uridine kinase: Bache_0960, Bache_3005.
- Cytidine => CMP. dCTP + Cytidine <=> dCDP + CMP (R02371). Catalysed by uridine kinase: Bache_0960, Bache_3005.
- Cytidine => CMP. dUTP + Cytidine <=> dUDP + CMP (R02372). Catalysed by uridine kinase: Bache_0960, Bache_3005.
- CTP => dCTP. CTP + Formate <=> dCTP + CO2 + H2O (R11636, EC 1.1.98.6). Catalysed by ribonucleoside-triphosphate reductase (formate): Bache_2029.
- 2',3'-Cyclic UMP => 3'-UMP. 2',3'-Cyclic UMP + H2O <=> 3'-UMP (R03538, EC 3.1.4.16). Catalysed by 2',3'-cyclic-nucleotide 2'-phosphodiesterase / 3'-nucleotidase: Bache_2762.
- 3'-UMP => Uridine. 3'-UMP + H2O <=> Uridine + Orthophosphate (R01877, EC 3.1.3.6). Catalysed by 2',3'-cyclic-nucleotide 2'-phosphodiesterase / 3'-nucleotidase: Bache_2762; 5'/3'-nucleotidase: 5'-nucleotidase.
- 2',3'-Cyclic CMP => 3'-CMP. 2',3'-Cyclic CMP + H2O <=> 3'-CMP (R03929, EC 3.1.4.16). Catalysed by 2',3'-cyclic-nucleotide 2'-phosphodiesterase / 3'-nucleotidase: Bache_2762.
- 3'-CMP => Cytidine. 3'-CMP + H2O <=> Cytidine + Orthophosphate (R02370, EC 3.1.3.6). Catalysed by 2',3'-cyclic-nucleotide 2'-phosphodiesterase / 3'-nucleotidase: Bache_2762; 5'/3'-nucleotidase: 5'-nucleotidase.

[Modules complete in this genome]
- De novo pyrimidine biosynthesis, glutamine (+ PRPP) => UMP (M00051)
